Organism: Picea abies

Inferred computationally, by protein orthology, from the curated rice pathway; names of forms and residue numbers follow that pathway's proteins.

Steps (the source gives no order):

Step 1: Expression of XXT1
Outputs: Homologues of XXT1
Compartment: cell wall
Where:
  Homologues of XXT1 = any of MA_5873g0010, MA_10428947g0010

Step 2: Expression of CSLD1
Outputs: MA_595526g0010
Compartment: plasma membrane

Step 3: Expression of FH1
Outputs: Homologues of FH1
Compartment: plasma membrane
Where:
  Homologues of FH1 = any of MA_7783491g0010, MA_10260569g0010, MA_937209g0010, MA_809393g0010

Step 4: Expression of AUX1
Outputs: Homologues of AUX1
Compartment: plasma membrane
Where:
  Homologues of AUX1 = any of MA_10429195g0010, MA_10432781g0010

Step 5: Expression of ABIL2
Outputs: Homologues of PP2C-like
Compartment: cytosol
Where:
  Homologues of PP2C-like = any of MA_2584g0010, MA_120757g0010

Step 6: Expression of SAPK10
Outputs: Homologues of SnRK2-like
Compartment: cytosol
Where:
  Homologues of SnRK2-like = any of MA_10430788g0010, MA_10430272g0020

Genes (13): MA_10260569g0010, MA_10428947g0010, MA_10429195g0010, MA_10430272g0020, MA_10430788g0010, MA_10432781g0010, MA_120757g0010, MA_2584g0010, MA_5873g0010, MA_595526g0010, MA_7783491g0010, MA_809393g0010, MA_937209g0010

Pathway: Development of root hair
Plant Reactome R-PAB-9639861; GO: root hair cell development (GO:0080147)

Parent pathway: Root structure development